Gut microbiome atlas model msp_2011: Nicotinate and nicotinamide metabolism
Organism: unclassified Bacteroidales (metagenomic species pangenome msp_2011)
15 reactions.
The model file names no subsystems; reactions are grouped by the subsystem or pathway that their identifiers have in BiGG, VMH, KEGG or MetaCyc, so a group may be only a fragment of its pathway.

- H2O + NAD => AMP + Nicotinamide ribonucleotide in the cytosol. NAD+ phosphohydrolase (EC 3.6.1.22, 3.6.1.9), no gene assigned.
- H2O + Nicotinamide ribonucleotide => NH3 + Nicotinate ribonucleotide in the cytosol. Nicotinamide-D-ribonucleotide amidohydrolase (EC 3.5.1.42), no gene assigned.
- ATP + Nicotinate ribonucleotide <=> PPi + Deamido-NAD in the cytosol. ATP:nicotinamide-nucleotide adenylyltransferase (EC 2.7.7.1, 2.7.7.18), no gene assigned.
- H2O + ATP + L-Glutamine + Deamido-NAD => NAD + PPi + AMP + L-Glutamate in the cytosol. Deamido-NAD+:L-glutamine amido-ligase (AMP-forming) (EC 6.3.5.1), no gene assigned.
- H2O + Deamido-NAD => AMP + Nicotinate ribonucleotide in the cytosol. Deamino-NAD+ nucleotidohydrolase (EC 3.6.1.9, 3.6.1.22), no gene assigned.
- H2O + Nicotinate ribonucleotide => Phosphate + H+ + Nicotinate D-ribonucleoside in the cytosol. Nicotinate D-ribonucleotide phosphohydrolase (EC 3.1.3.5), no gene assigned.
- Phosphate + Nicotinate D-ribonucleoside <=> Niacin + Ribose 1-phosphate in the cytosol. Nicotinate D-ribonucleoside:orthophosphate ribosyltransferase (EC 2.4.2.1), no gene assigned.
- Phosphate + N-Ribosylnicotinamide <=> Nicotinamide + Ribose 1-phosphate in the cytosol. N-Ribosylnicotinamide:orthophosphate ribosyltransferase (EC 2.4.2.1), no gene assigned.
- H2O + Nicotinamide => NH3 + Niacin in the cytosol. Nicotinamide amidohydrolase (EC 3.5.1.19), no gene assigned.
- CO2 + PPi + Nicotinate ribonucleotide <=> 2 H+ + PRPP + Quinolinate in the cytosol. Nicotinate-nucleotide:pyrophosphate phosphoribosyltransferase (EC 2.4.2.19), no gene assigned.
- H2O + Nicotinamide ribonucleotide => Phosphate + H+ + N-Ribosylnicotinamide in the cytosol. Nicotinamide ribonucleotide phosphohydrolase (EC 3.1.3.5), no gene assigned.
- ATP + NAD => NADP + ADP in the cytosol. ATP:NAD+ 2'-phosphotransferase (EC 2.7.1.23), no gene assigned.
- NAD + NADPH <=> NADH + NADP in the cytosol. NADPH:NAD+ oxidoreductase (B-specific) (EC 1.6.1.1, 1.6.1.2), no gene assigned.
- O2 + L-Aspartate => H2O2 + H+ + Iminoaspartate in the cytosol. L-aspartate oxidase (EC 1.4.3.16), no gene assigned.
- Glycerone-phosphate + Iminoaspartate => 2 H2O + Phosphate + H+ + Quinolinate in the cytosol. quinolinate synthase (EC 2.5.1.72), no gene assigned.